Elizabethkingia anophelis EAV_NNN508
====================================

Carbohydrate-active enzymes of this genome, by CAZy family (locus or protein name [GenBank protein]).
Taxonomy ID: 1117645
Lineage: cellular organisms; Bacteria; Pseudomonadati; FCB group; Bacteroidota/Chlorobiota group; Bacteroidota; Flavobacteriia; Flavobacteriales; Weeksellaceae; Elizabethkingia
Glycoside Hydrolases (GH) in 66 proteins; GlycosylTransferases (GT) in 41 proteins; Polysaccharide Lyases (PL) in 3 proteins; Carbohydrate Esterases (CE) in 3 proteins; Carbohydrate-Binding Modules (CBM) in 12 proteins

GH1
  EAVNNN508_00610 (BglA) [CAI9678259.1]
GH2
  EAVNNN508_01445 (Lacz_1) [CAI9680730.1]
  EAVNNN508_00433 [CAI9677737.1]
  EAVNNN508_03092 (CsxA) [CAI9685588.1]
  EAVNNN508_01568 (Lacz_2) [CAI9681089.1]
GH3
  EAVNNN508_03010 [CAI9685338.1]
  EAVNNN508_01056 [CAI9679584.1]
  EAVNNN508_01328 (NagZ) [CAI9680384.1]
  EAVNNN508_01191 [CAI9679987.1]
  EAVNNN508_00636 (Xyl3A) [CAI9678337.1]
GH5+CBM6
  EAVNNN508_00246 [CAI9677181.1]
GH13
  EAVNNN508_03178 (AmyB) [CAI9685844.1]
  EAVNNN508_01460 (AmyA) [CAI9680777.1]
GH16
  EAVNNN508_03422 [CAI9686562.1]
GH18
  EAVNNN508_02662 (Endof3) [CAI9684305.1]
  EAVNNN508_02661 (Endof2) [CAI9684302.1]
  EAVNNN508_01448 [CAI9680740.1]
  EAVNNN508_03321 (Chia1) [CAI9686271.1]
  EAVNNN508_01001 (Endof1) [CAI9679417.1]
GH18+CE4+GT2
  EAVNNN508_00204 (Arnc_1) [CAI9677057.1]
GH19
  EAVNNN508_02627 [CAI9684201.1]
  EAVNNN508_00739 [CAI9678641.1]
GH20
  EAVNNN508_03503 [CAI9686806.1]
  EAVNNN508_02245 [CAI9683091.1]
  EAVNNN508_03083 [CAI9685561.1]
GH20+CBM32
  EAVNNN508_00276 [CAI9677266.1]
GH23
  EAVNNN508_03395 [CAI9686481.1]
GH25
  EAVNNN508_02556 [CAI9683997.1]
GH27
  EAVNNN508_03330 (Agaa_1) [CAI9686298.1]
GH29
  EAVNNN508_01995 [CAI9682354.1]
  EAVNNN508_01229 [CAI9680101.1]
  EAVNNN508_00637 [CAI9678340.1]
  EAVNNN508_00662 (fragment) [CAI9678415.1]
  EAVNNN508_03832 [CAI9687776.1]
  EAVNNN508_00432 [CAI9677734.1]
  EAVNNN508_03156 [CAI9685778.1]
GH29+CBM32
  EAVNNN508_00661 (fragment) [CAI9678412.1]
GH31+CBM32
  EAVNNN508_03686 [CAI9687354.1]
GH35
  EAVNNN508_01533 (BgA) [CAI9680984.1]
GH36
  EAVNNN508_03336 (Agaa_2) [CAI9686316.1]
GH37
  EAVNNN508_00347 (TreA) [CAI9677479.1]
GH43+CBM32
  EAVNNN508_03740 [CAI9687513.1]
GH63
  EAVNNN508_03659 (YgjK) [CAI9687273.1]
GH65
  EAVNNN508_00358 (KojP) [CAI9677512.1]
GH73
  EAVNNN508_00423 [CAI9677707.1]
GH73+CBM50+CBM50
  EAVNNN508_02608 [CAI9684154.1]
GH88
  EAVNNN508_03340 [CAI9686327.1]
GH89
  EAVNNN508_01315 [CAI9680345.1]
GH92
  EAVNNN508_03625 [CAI9687172.1]
  EAVNNN508_02399 [CAI9683531.1]
  EAVNNN508_01318 [CAI9680354.1]
GH95
  EAVNNN508_01438 [CAI9680709.1]
  EAVNNN508_02692 [CAI9684395.1]
GH97
  EAVNNN508_03660 (Susb_2) [CAI9687276.1]
  EAVNNN508_01716 (Susb_1) [CAI9681527.1]
GH109
  EAVNNN508_00394 (NagA) [CAI9677620.1]
GH123
  EAVNNN508_03080 [CAI9685552.1]
GH125
  EAVNNN508_03633 [CAI9687195.1]
GH130
  EAVNNN508_00016 [CAI9676491.1]
  EAVNNN508_00102 [CAI9676750.1]
GH144
  EAVNNN508_01192 [CAI9679990.1]
GH154
  EAVNNN508_03198 [CAI9685904.1]
GH171
  EAVNNN508_02888 [CAI9684986.1]
GHnc
  EAVNNN508_01508 [CAI9680909.1]
GT1
  EAVNNN508_02334 [CAI9683354.1]
GT2
  EAVNNN508_01169 [CAI9679922.1]
  EAVNNN508_02257 [CAI9683127.1]
  EAVNNN508_02249 [CAI9683103.1]
  EAVNNN508_01165 [CAI9679910.1]
  EAVNNN508_03335 [CAI9686313.1]
  EAVNNN508_02165 (Ppm1) [CAI9682858.1]
  EAVNNN508_03645 [CAI9687231.1]
  EAVNNN508_00861 (Arnc_2) [CAI9679009.1]
  EAVNNN508_00584 [CAI9678180.1]
  EAVNNN508_01166 [CAI9679913.1]
  EAVNNN508_01163 (EpsJ) [CAI9679904.1]
  EAVNNN508_00442 (RgtE) [CAI9677766.1]
  EAVNNN508_02254 (EpsH) [CAI9683118.1]
  EAVNNN508_03781 [CAI9687633.1]
GT4
  EAVNNN508_00409 [CAI9677665.1]
  EAVNNN508_01160 [CAI9679895.1]
  EAVNNN508_02255 [CAI9683121.1]
  EAVNNN508_01329 (BshA) [CAI9680387.1]
  EAVNNN508_03783 (Msha_2) [CAI9687639.1]
  EAVNNN508_01159 (Msha_1) [CAI9679892.1]
  EAVNNN508_01161 (PglH) [CAI9679898.1]
  EAVNNN508_01137 [CAI9679826.1]
GT5
  EAVNNN508_01107 (Glga_1) (fragment) [CAI9679735.1]
  EAVNNN508_03636 (Glga_2) [CAI9687204.1]
GT8
  EAVNNN508_01167 [CAI9679916.1]
GT19
  EAVNNN508_02306 (LpxB) [CAI9683270.1]
GT28
  EAVNNN508_02077 (MurG) [CAI9682598.1]
GT30
  EAVNNN508_02278 [CAI9683189.1]
GT32
  EAVNNN508_02566 [CAI9684027.1]
  EAVNNN508_00904 [CAI9679136.1]
GT35
  EAVNNN508_03076 (GlgP) [CAI9685540.1]
GT51
  EAVNNN508_00492 (MtgA) [CAI9677915.1]
  EAVNNN508_01872 (MrcA) [CAI9681994.1]
GT119
  EAVNNN508_02076 (Mrdb_2) [CAI9682595.1]
  EAVNNN508_01947 (Mrdb_1) [CAI9682215.1]
GT129
  EAVNNN508_01162 [CAI9679901.1]
GTnc
  EAVNNN508_01049 [CAI9679563.1]
  EAVNNN508_01170 [CAI9679925.1]
  EAVNNN508_01168 [CAI9679919.1]
PL8
  EAVNNN508_01019 (Csla_1) [CAI9679472.1]
  EAVNNN508_01020 (Csla_2) [CAI9679475.1]
PL35
  EAVNNN508_01015 [CAI9679460.1]
CE11
  EAVNNN508_00700 (LpxC) [CAI9678527.1]
CE14
  EAVNNN508_02288 (Bshb1) [CAI9683219.1]
CBM13
  EAVNNN508_03567 [CAI9686998.1]
CBM20+CBM20+GH77
  EAVNNN508_02332 [CAI9683348.1]
CBM32
  EAVNNN508_03486 [CAI9686755.1]
CBM48+GH13
  EAVNNN508_03635 (GlgB) [CAI9687201.1]
CBM50+CBM50+CBM50+CBM50
  EAVNNN508_01694 [CAI9681461.1]
CBMnc
  EAVNNN508_01450 [CAI9680746.1]